A KEGG organism pathway
Organism: Pseudonaja textilis (eastern brown snake) (Eukaryotes > Animals > Reptiles > Squamata)
Derived from the reference map by orthology, which does not show that the pathway is active here.

Interactions and regulation (reference wiring, genes placed by orthology):
* Key: -> activation, -| inhibition, => induced expression, =| repressed expression, --- binding, -+- dissociation, ..> indirect effect, -/- lost interaction, ... state change.
* VWF group (VWF, THBS1, COMP, THBS2, THBS4, THBS3, LAMC1, LAMB1, LAMA1, LAMA2, FN1, COL1A2, COL1A1, COL2A1, COL4A4, COL4A3, COL4A5, COL4A6, COL4A1, COL4A2, COL6A3, COL6A2, COL6A1, COL6A6, COL9A2, COL9A1, LAMA5, LAMA3, LAMA4, LAMB2, LAMB3, LAMB4, LAMC2, LAMC3, CHAD, RELN, SPP1, VTN, TNN, TNR, TNC, TNXB, IBSP, 113440929 [COL6A], 113447625 [LAMB2]) -> the complex of ITGB1 group (ITGB1, ITGB3, ITGB4, ITGB5, ITGB6, ITGB7, ITGB8) + ITGA2B group (ITGA2B, ITGA1, ITGA2, ITGA3, ITGA4, ITGA5, ITGA6, ITGAV, ITGA7, ITGA8, ITGA9, ITGA10, ITGA11)
* FLNA/FLNB --- the complex of ITGB1 group + ITGA2B group
* ZYX --- ACTN1/ACTN4; ACTG1/ACTB
* ACTN1/ACTN4 --- the complex of ITGB1 group + ITGA2B group
* VASP --- the complex of ITGB1 group + ITGA2B group; ACTG1/ACTB
* EMP2 --- ITGB1 group
* ITGB1 group --- CAV1/113443403 [CAV2]/113443320 [CAV3]; PRKCA/PRKCB/PRKCG
* ITGB1 group -> SRC; PTK2
* CAV1/113443403 [CAV2]/113443320 [CAV3] -> FYN
* FYN -> SHC1 group (SHC1, SHC2, SHC3, SHC4) (phosphorylation)
* SHC1 group -> GRB2
* GRB2 -> SOS1/SOS2
* SOS1/SOS2 -> HRAS
* HRAS -> PIK3CB group (PIK3CB, PIK3CA, PIK3CD, PIK3R2, PIK3R3, PIK3R1); RAF1
* PIK3CB group is linked to ILK, PDPK1, AKT1/AKT3/AKT2 and VAV3/VAV1/VAV2 via Phosphatidylinositol-3,4,5-trisphosphate
* PDPK1 phosphorylates AKT1/AKT3/AKT2
* AKT1/AKT3/AKT2 -| GSK3B (phosphorylation)
* ILK --- PXN
* ILK phosphorylates AKT1/AKT3/AKT2
* PXN --- the complex of ITGB1 group + ITGA2B group; PARVA/113437573 [PARV]
* PXN ..> ACTG1/ACTB
* PARVA/113437573 [PARV] --- the complex of ITGB1 group + ITGA2B group; ILK; ACTG1/ACTB
* VAV3/VAV1/VAV2 -> RAC1/RAC2/RAC3
* RAC1/RAC2/RAC3 -> PAK1 group (PAK1, PAK2, PAK3, PAK4, PAK5, PAK6)
* RAC1/RAC2/RAC3 ..> MAPK9/MAPK10/MAPK8 (phosphorylation)
* RAC1/RAC2/RAC3 -> ACTG1/ACTB (indirect effect)
* PAK1 group phosphorylates RAF1 and MAP2K1
* PAK1 group -| MYLK group (MYLK, MYLK3, MYLK4, MYLK2) (phosphorylation)
* MYLK group -> MYL2 group (MYL2, MYL5, MYL7, MYL9, MYL10, MYL12B, MYL11, 113452216 [MYLPF]) (phosphorylation)
* MYL2 group -> ACTG1/ACTB
* RAF1 phosphorylates MAP2K1
* RAF1 -| BAD (phosphorylation)
* MAP2K1 phosphorylates MAPK3/MAPK1
* MAP2K1 -| BAD (phosphorylation)
* MAPK3/MAPK1 phosphorylates ELK1 and BCL2
* ELK1 => CCND1/CCND3; BIRC2/XIAP
* MAPK9/MAPK10/MAPK8 phosphorylates JUN
* JUN => CCND1/CCND3
* PRKCA/PRKCB/PRKCG -> PTK2 (phosphorylation)
* PTK2 -> PIK3CB group; GRB2
* PTK2 phosphorylates SRC, RASGRF1 and BCAR1
* PTK2 -> SHC1 group; PXN (phosphorylation)
* PTK2 ..> CAPN2
* RASGRF1 -> RHOC/RHOA/113443339 [RHOA]
* RHOC/RHOA/113443339 [RHOA] -> DIAPH1; ROCK1/ROCK2; PIP5K1C group (PIP5K1C, PIP5K1B, PIP5K1A, 113452727 [PIP5K])
* ROCK1/ROCK2 phosphorylates MYL2 group
* ROCK1/ROCK2 -| PPP1CB group (PPP1CB, PPP1CA, PPP1CC, PPP1R12A, PPP1R12B, PPP1R12C) (phosphorylation)
* PPP1CB group -| MYL2 group (dephosphorylation)
* DIAPH1 ..> ACTG1/ACTB
* PIP5K1C group is linked to ACTG1/ACTB via 1-Phosphatidyl-D-myo-inositol 4,5-bisphosphate
* SRC phosphorylates ARHGAP35/ARHGAP5
* ARHGAP35/ARHGAP5 -| RHOC/RHOA/113443339 [RHOA]
* CAPN2 -| TLN2/TLN1
* TLN2/TLN1 --- the complex of ITGB1 group + ITGA2B group
* BCAR1 -> CRKL/CRK/113443596 [CRK]
* CRKL/CRK/113443596 [CRK] -> DOCK1; RAPGEF1; PXN
* RAPGEF1 -> RAP1A/RAP1B
* RAP1A/RAP1B -> MAPK9/MAPK10/MAPK8; BRAF
* BRAF phosphorylates MAP2K1
* DOCK1 -> RAC1/RAC2/RAC3
* PTEN -| PTK2 (dephosphorylation)
* PTEN -| Phosphatidylinositol-3,4,5-trisphosphate (dephosphorylation)
* Phosphatidylinositol-3,4,5-trisphosphate -> ILK; PDPK1; AKT1/AKT3/AKT2
* CDC42 -> PAK1 group
* CDC42 -> ACTG1/ACTB; RAC1/RAC2/RAC3 (indirect effect)
* EGF group (EGF, PDGFA, PDGFB, VEGFA, VEGFB, PGF, VEGFC, PDGFC, PDGFD, IGF1, HGF, 113450301 [VEGFA], 113453195 [VEGFA]) -> EGFR group (EGFR, PDGFRA, ERBB2, IGF1R, PDGFRB, FLT1, FLT4, KDR, MET, 113437917 [FLT1])
* EGFR group -> SHC1 group; PTK2; PIK3CB group
* EMP1 --- EGFR group

Genes:
* PIP5K1C (113435317): 1-phosphatidylinositol-4-phosphate 5-kinase [K00889; EC 2.7.1.68]
* PIP5K1B (113438424): 1-phosphatidylinositol-4-phosphate 5-kinase [K00889; EC 2.7.1.68]
* 113452727: 1-phosphatidylinositol-4-phosphate 5-kinase [K00889; EC 2.7.1.68]
* PIP5K1A (113452730): 1-phosphatidylinositol-4-phosphate 5-kinase [K00889; EC 2.7.1.68]
* MYLK (113441073): myosin-light-chain kinase [K00907; EC 2.7.11.18]
* MYLK3 (113445043): myosin-light-chain kinase [K00907; EC 2.7.11.18]
* MYLK4 (113445744): myosin-light-chain kinase [K00907; EC 2.7.11.18]
* MYLK2 (113451659): myosin-light-chain kinase [K00907; EC 2.7.11.18]
* PIK3CB (113436835): phosphatidylinositol 4,5-bisphosphate 3-kinase catalytic subunit beta isoform [K00922; EC 2.7.1.153]
* PIK3CA (113439753): phosphatidylinositol 4,5-bisphosphate 3-kinase catalytic subunit alpha isoform [K00922; EC 2.7.1.153]
* PIK3CD (113446168): phosphatidylinositol 4,5-bisphosphate 3-kinase catalytic subunit delta isoform [K00922; EC 2.7.1.153]
* PTEN (113449026): phosphatidylinositol 3,4,5-trisphosphate 3-phosphatase and dual-specificity protein phosphatase PTEN [K01110; EC 3.1.3.16, 3.1.3.48, 3.1.3.67]
* BAD (113446643): Bcl-2-antagonist of cell death [K02158]
* BCL2 (113436597): apoptosis regulator Bcl-2 [K02161]
* PIK3R2 (113434955): phosphatidylinositol 3-kinase regulatory subunit beta [K02649]
* PIK3R3 (113440623): phosphoinositide-3-kinase regulatory subunit alpha/beta/delta [K02649]
* PIK3R1 (113447320): phosphatidylinositol 3-kinase regulatory subunit alpha isoform X1 [K02649]
* PRKCA (113443192): protein kinase C alpha type [K02677; EC 2.7.11.13]
* HRAS (113440320): GTPase HRas [K02833]
* GSK3B (113444530): glycogen synthase kinase-3 beta isoform X1 [K03083; EC 2.7.11.26]
* SOS1 (113433387): son of sevenless homolog 1 [K03099]
* SOS2 (113435148): son of sevenless homolog 2 isoform X1 [K03099]
* CAPN2 (113433240): calpain-2 [K03853; EC 3.4.22.53]
* VWF (113433469): von Willebrand factor [K03900]
* RASGRF1 (113442027): ras-specific guanine nucleotide-releasing factor 1 isoform X1 [K04349]
* RAP1A (113444272): ras-related protein Rap-1A [K04353]
* EGF (113434620): pro-epidermal growth factor [K04357]
* PDGFA (113438773): platelet-derived growth factor subunit A isoform X1 [K04359]
* EGFR (113437354): epidermal growth factor receptor [K04361; EC 2.7.10.1]
* PDGFRA (113435807): platelet-derived growth factor receptor alpha [K04363; EC 2.7.10.1]
* GRB2 (113437138): growth factor receptor-bound protein 2 [K04364]
* BRAF (113451893): serine/threonine-protein kinase B-raf [K04365; EC 2.7.11.1]
* RAF1 (113452732): RAF proto-oncogene serine/threonine-protein kinase isoform X1 [K04366; EC 2.7.11.1]
* MAP2K1 (113442026): dual specificity mitogen-activated protein kinase kinase 1 [K04368; EC 2.7.12.2]
* MAPK3 (113443485): mitogen-activated protein kinase 1-like [K04371; EC 2.7.11.24]
* MAPK1 (113446490): mitogen-activated protein kinase 1 [K04371; EC 2.7.11.24]
* ELK1 (113443232): ETS domain-containing protein Elk-1 [K04375]
* RAC1 (113438763): ras-related C3 botulinum toxin substrate 1 isoform X1 [K04392]
* CDC42 (113451601): cell division control protein 42 homolog [K04393]
* PAK1 (113440497): serine/threonine-protein kinase PAK 1 [K04409; EC 2.7.11.1]
* PAK2 (113436796): serine/threonine-protein kinase PAK 2 [K04410; EC 2.7.11.1]
* FLNA (113443323): filamin-A isoform X1 [K04437]
* 113443596: crk-like protein [K04438]
* CRKL (113447037): crk-like protein [K04438]
* CRK (113449997): adapter molecule crk [K04438]
* MAPK9 (113433784): mitogen-activated protein kinase 9 isoform X1 [K04440; EC 2.7.11.24]
* MAPK10 (113434600): mitogen-activated protein kinase 10 isoform X1 [K04440; EC 2.7.11.24]
* MAPK8 (113449402): mitogen-activated protein kinase 8 isoform X1 [K04440; EC 2.7.11.24]
* JUN (113440637): transcription factor AP-1 [K04448]
* AKT1 (113435046): RAC-alpha serine/threonine-protein kinase [K04456; EC 2.7.11.1]
* AKT3 (113439387): RAC-gamma serine/threonine-protein kinase isoform X1 [K04456; EC 2.7.11.1]
* AKT2 (113450329): RAC-beta serine/threonine-protein kinase isoform X1 [K04456; EC 2.7.11.1]
* CCND1 (113440315): G1/S-specific cyclin-D1 [K04503]
* 113443339: Ras homolog gene family, member A [K04513]
* RHOC (113444262): rho-related GTP-binding protein RhoC [K04513]
* RHOA (113454387): transforming protein RhoA [K04513]
* ROCK1 (113435487): rho-associated protein kinase 1 isoform X1 [K04514; EC 2.7.11.39]
* COMP (113435307): thrombospondin 2/3/4/5 [K04659]
* THBS2 (113439316): thrombospondin 2/3/4/5 [K04659]
* THBS4 (113444958): thrombospondin 2/3/4/5 [K04659]
* THBS3 (113446670): thrombospondin 2/3/4/5 [K04659]
* XIAP (113437784): E3 ubiquitin-protein ligase XIAP [K04725; EC 2.3.2.27]
* ERBB2 (113447396): receptor tyrosine-protein kinase erbB-2 [K05083; EC 2.7.10.1]
* IGF1R (113442022): insulin-like growth factor 1 receptor [K05087; EC 2.7.10.1]
* PDGFRB (113433810): platelet-derived growth factor receptor beta isoform X1 [K05089; EC 2.7.10.1]
* 113437917: vascular endothelial growth factor receptor kdr-like isoform X1 [K05096; EC 2.7.10.1]
* FLT1 (113441696): vascular endothelial growth factor receptor 1 [K05096; EC 2.7.10.1]
* FLT4 (113433804): vascular endothelial growth factor receptor 3 [K05097; EC 2.7.10.1]
* KDR (113435930): vascular endothelial growth factor receptor 2 [K05098; EC 2.7.10.1]
* MET (113444350): hepatocyte growth factor receptor [K05099; EC 2.7.10.1]
* VEGFA (113433163): vascular endothelial growth factor A isoform X1 [K05448]
* 113450301: snake venom vascular endothelial growth factor toxin HF-like [K05448]
* VEGFB (113453194): vascular endothelial growth factor A-like [K05448]
* 113453195: vascular endothelial growth factor A-like [K05448]
* VEGFC (113435705): vascular endothelial growth factor C [K05449]
* PDGFC (113435877): platelet-derived growth factor C [K05450]
* PDGFD (113440508): platelet-derived growth factor D isoform X1 [K05450]
* IGF1 (113455259): insulin-like growth factor I isoform X1 [K05459]
* HGF (113436578): hepatocyte growth factor isoform X1 [K05460]
* LAMC1 (113438070): laminin, gamma 1 [K05635]
* LAMB1 (113436704): laminin, beta 1 [K05636]
* LAMA1 (113435636): laminin, alpha 1/2 [K05637]
* LAMA2 (113439583): laminin, alpha 1/2 [K05637]
* ACTG1 (113437014): actin, cytoplasmic 2 [K05692]
* ACTB (113438798): actin, cytoplasmic 1 [K05692]
* ACTN1 (113441622): actinin alpha 1/4 [K05699]
* ACTN4 (113445909): actinin alpha 1/4 [K05699]
* FYN (113455319): tyrosine-protein kinase Fyn [K05703; EC 2.7.10.2]
* SRC (113434410): proto-oncogene tyrosine-protein kinase Src isoform X1 [K05704; EC 2.7.10.2]
* FN1 (113440972): fibronectin isoform X1 [K05717]
* ITGB1 (113442419): integrin beta-1 [K05719]
* PTK2 (113446402): focal adhesion kinase 1 isoform X1 [K05725; EC 2.7.10.2]
* BCAR1 (113445305): breast cancer anti-estrogen resistance 1 [K05726]
* VAV3 (113436164): guanine nucleotide exchange factor VAV [K05730]
* VAV1 (113446912): guanine nucleotide exchange factor VAV [K05730]
* VAV2 (113448477): guanine nucleotide exchange factor VAV [K05730]
* ARHGAP35 (113446052): glucocorticoid receptor DNA-binding factor 1 [K05732]
* PAK3 (113437933): p21-activated kinase 3 [K05733; EC 2.7.11.1]
* PAK4 (113450276): p21-activated kinase 4 [K05734; EC 2.7.11.1]
* PAK6 (113442614): p21-activated kinase 6 [K05735; EC 2.7.11.1]
* PAK5 (113442639): p21-activated kinase 5 [K05736; EC 2.7.11.1]
* DIAPH1 (113448137): diaphanous 1 [K05740]
* PXN (113448059): paxillin [K05760]
* COL1A2 (113440101): collagen type I alpha [K06236]
* COL1A1 (113442966): collagen type I alpha [K06236]
* COL4A4 (113436939): collagen type IV alpha [K06237]
* COL4A3 (113436940): collagen type IV alpha [K06237]
* COL4A5 (113437879): collagen type IV alpha [K06237]
* COL4A6 (113437880): collagen type IV alpha [K06237]
* COL4A1 (113440941): collagen type IV alpha [K06237]
* COL4A2 (113440983): collagen type IV alpha [K06237]
* 113440929: collagen type VI alpha [K06238]
* COL6A3 (113440945): collagen type VI alpha [K06238]
* COL6A2 (113440947): collagen type VI alpha [K06238]
* COL6A1 (113440981): collagen type VI alpha [K06238]
* COL6A6 (113450601): collagen type VI alpha [K06238]
* LAMA5 (113434309): laminin, alpha 3/5 [K06240]
* LAMA3 (113435472): laminin, alpha 3/5 [K06240]
* LAMA4 (113455253): laminin, alpha 4 [K06241]
* 113447625: laminin, beta 2 [K06243]
* LAMB2 (113447638): laminin, beta 2 [K06243]
* LAMB3 (113444331): laminin, beta 3 [K06244]
* LAMB4 (113452847): laminin, beta 4 [K06245]
* LAMC2 (113438069): laminin, gamma 2 [K06246]
* LAMC3 (113443950): laminin, gamma 3 [K06247]
* CHAD (113437104): chondroadherin [K06248]
* RELN (113455272): reelin [K06249; EC 3.4.21.-]
* SPP1 (113434863): osteopontin isoform X1 [K06250]
* VTN (113450005): vitronectin [K06251]
* TNN (113438026): tenascin [K06252]
* TNR (113438184): tenascin [K06252]
* TNC (113443924): tenascin [K06252]
* TNXB (113450766): tenascin [K06252]
* IBSP (113434867): integrin binding sialoprotein [K06253]
* PPP1CB (113433198): serine/threonine-protein phosphatase PP1-beta catalytic subunit isoform X1 [K06269; EC 3.1.3.16]
* PPP1CA (113441108): serine/threonine-protein phosphatase PP1-alpha catalytic subunit [K06269; EC 3.1.3.16]
* PPP1CC (113448621): serine/threonine-protein phosphatase PP1-gamma catalytic subunit isoform X1 [K06269; EC 3.1.3.16]
* PPP1R12A (113435424): LOW QUALITY PROTEIN: protein phosphatase 1 regulatory subunit 12A [K06270]
* TLN2 (113442399): talin [K06271]
* TLN1 (113449703): talin [K06271]
* ILK (113450420): integrin-linked protein kinase [K06272; EC 2.7.11.1]
* ZYX (113449585): zyxin [K06273]
* VASP (113450288): vasodilator-stimulated phosphoprotein [K06274]
* 113437573: parvin [K06275]
* PARVA (113439695): parvin [K06275]
* PDPK1 (113438588): 3-phosphoinositide dependent protein kinase-1 [K06276; EC 2.7.11.1]
* RAPGEF1 (113443884): Rap guanine nucleotide exchange factor 1 [K06277]
* CAV1 (113444365): caveolin 1 [K06278]
* SHC1 (113446695): SHC-transforming protein 1 [K06279]
* ITGA2B (113447843): integrin alpha-IIb [K06476]
* ITGA1 (113444890): integrin alpha-1 [K06480]
* ITGA2 (113446683): integrin alpha-2 isoform X1 [K06481]
* ITGA3 (113442968): integrin alpha-3 [K06482]
* ITGA4 (113434030): integrin alpha-4 [K06483]
* ITGA5 (113444867): integrin alpha-5 [K06484]
* ITGA6 (113434072): integrin alpha-6 [K06485]
* ITGAV (113434019): integrin alpha-V isoform X1 [K06487]
* ITGB3 (113447841): integrin beta-3 [K06493]
* ITGB4 (113437147): integrin beta-4 isoform X1 [K06525]
* ITGA7 (113443188): integrin alpha 7 [K06583]
* ITGA8 (113446463): integrin alpha 8 [K06584]
* ITGA9 (113449517): integrin alpha 9 [K06585]
* ITGA10 (113450570): integrin alpha 10 [K06586]
* ITGA11 (113442070): integrin alpha 11 [K06587]
* ITGB5 (113441123): integrin beta 5 [K06588]
* ITGB6 (113434129): integrin beta 6 [K06589]
* ITGB7 (113444811): integrin beta 7 [K06590]
* ITGB8 (113440157): integrin beta 8 [K06591]
* RAP1B (113435814): ras-related protein Rap-1b [K07836]
* RAC2 (113433327): ras-related C3 botulinum toxin substrate 2 [K07860]
* RAC3 (113437082): ras-related C3 botulinum toxin substrate 3 [K07861]
* COL9A2 (113437693): collagen type IX alpha [K08131]
* COL9A1 (113455273): collagen type IX alpha [K08131]
* CCND3 (113446116): G1/S-specific cyclin-D3 [K10152]
* MYL2 (113448652): myosin regulatory light chain 2 [K10351]
* PPP1R12B (113444335): protein phosphatase 1 regulatory subunit 12B isoform X1 [K12329]
* MYL5 (113444077): myosin regulatory light chain 5 [K12753]
* MYL7 (113447690): myosin regulatory light chain 7 [K12754]
* MYL9 (113434438): myosin regulatory light chain 9 [K12755]
* MYL10 (113441516): myosin regulatory light chain 10 [K12756]
* MYL12B (113435501): myosin regulatory light chain 12 [K12757]
* MYL11 (113443568): fast skeletal myosin light chain 2 [K12758]
* 113452216: fast skeletal myosin light chain 2 [K12758]
* 113443403: caveolin 2 [K12958]
* 113443320: caveolin 3 [K12959]
* DOCK1 (113439188): dedicator of cytokinesis protein 1 [K13708]
* ARHGAP5 (113442984): Rho GTPase-activating protein 5 [K13709]
* BIRC2 (113440472): baculoviral IAP repeat-containing protein 2/3 [K16060]
* THBS1 (113442657): thrombospondin 1 [K16857]
* PGF (113439386): placenta growth factor isoform X1 [K16859]
* PDGFB (113433737): platelet-derived growth factor subunit B [K17386]
* ROCK2 (113432985): rho-associated protein kinase 2 [K17388; EC 2.7.11.39]
* SHC2 (113434988): SHC-transforming protein 2 [K17447]
* SHC3 (113438512): SHC-transforming protein 3 [K17448]
* SHC4 (113442312): SHC-transforming protein 4 [K17449]
* PPP1R12C (113443480): protein phosphatase 1 regulatory subunit 12C [K17457]
* PRKCB (113438611): protein kinase C beta type isoform X1 [K19662; EC 2.7.11.13]
* PRKCG (113443569): protein kinase C gamma type [K19663; EC 2.7.11.13]
* COL2A1 (113444846): collagen type II alpha [K19719]
* EMP1 (113434404): epithelial membrane protein 1 [K26255]
* EMP2 (113438864): epithelial membrane protein 2 [K26256]
* FLNB (113452105): filamin-B [K27392]

Name of this pathway: Focal adhesion - Pseudonaja textilis (eastern brown snake)
KEGG pathway ptex04510
Class: Cellular Processes > Cellular community - eukaryotes
